Biotin biosynthesis in Caldicellulosiruptor saccharolyticus DSM 8903

Genome GCF_000016545.1 (Clostridia); 6 of 8 orthologous groups present.

- UbiE, Ubiquinone/menaquinone biosynthesis C-methylase UbiE/MenG (COG2226): CSAC_RS00070 (WP_011915645.1, 195 aa), CSAC_RS00865 (WP_011915786.1, 157 aa), CSAC_RS02080 (WP_011916007.1, 207 aa), CSAC_RS12540 (WP_011917978.1, 201 aa)
- BioF, 7-keto-8-aminopelargonate synthetase (COG0156; EC 2.3.1.47): CSAC_RS06180 (WP_011916764.1, 416 aa)
- BioA, Adenosylmethionine-8-amino-7-oxononanoate aminotransferase (COG0161; EC 2.6.1.62): CSAC_RS01565 (WP_011915915.1, 449 aa)
- BioD, Dethiobiotin synthetase (COG0132; EC 6.3.3.3): CSAC_RS01560 (WP_011915914.1, 243 aa)
- BioB, Biotin synthase (COG0502; EC 2.8.1.6): CSAC_RS01570 (WP_011915916.1, 330 aa), CSAC_RS02480 (WP_041722719.1, 353 aa)
- BirA2, Biotin-protein ligase (COG0340; EC 6.3.4.15): CSAC_RS00540 (WP_011915724.1, 315 aa)
Not found in this genome: CypX (COG2124), BioW (COG1424)
